A KEGG organism pathway
Organism: Leisingera sp. NJS204 (Prokaryotes > Bacteria > Alphaproteobacteria > Leisingera)
The steps and any description are KEGG's general ones. This genome's genes are matched to them by orthology.

Reaction sequence 1 (genes listed for only part of it):
1) Phenylacetic acid => Phenylacetyl-CoA. ATP + Phenylacetic acid + CoA <=> AMP + Diphosphate + Phenylacetyl-CoA (R02539, EC 6.2.1.30). Catalysed by phenylacetate-CoA ligase: paaF (ETW24_01870).
2) Phenylacetyl-CoA => 2-(1,2-Epoxy-1,2-dihydrophenyl)acetyl-CoA. Phenylacetyl-CoA + Oxygen + NADPH + H+ <=> 2-(1,2-Epoxy-1,2-dihydrophenyl)acetyl-CoA + H2O + NADP+ (R09838, EC 1.14.13.149). Catalysed by ring-1,2-phenylacetyl-CoA epoxidase subunit PaaA: ETW24_04365, ETW24_04340; ring-1,2-phenylacetyl-CoA epoxidase subunit PaaB: ETW24_04360; ring-1,2-phenylacetyl-CoA epoxidase subunit PaaC: paaI (ETW24_04355); ring-1,2-phenylacetyl-CoA epoxidase subunit PaaD: paaJ (ETW24_04350); ring-1,2-phenylacetyl-CoA epoxidase subunit PaaE: ETW24_04345.
3) 2-(1,2-Epoxy-1,2-dihydrophenyl)acetyl-CoA <=> 2-Oxepin-2(3H)-ylideneacetyl-CoA (R09837, EC 5.3.3.18). Catalysed by 2-(1,2-epoxy-1,2-dihydrophenyl)acetyl-CoA isomerase: ETW24_10145, ETW24_01860, ETW24_02545.
4) 2-Oxepin-2(3H)-ylideneacetyl-CoA => 3-Oxo-5,6-dehydrosuberyl-CoA semialdehyde. 2-Oxepin-2(3H)-ylideneacetyl-CoA + H2O <=> 3-Oxo-5,6-dehydrosuberyl-CoA semialdehyde (R09836, EC 3.3.2.12). Catalysed by oxepin-CoA hydrolase / 3-oxo-5,6-dehydrosuberyl-CoA semialdehyde dehydrogenase: paaZ (ETW24_01855).
5) 3-Oxo-5,6-dehydrosuberyl-CoA semialdehyde => 3-Oxo-5,6-dehydrosuberyl-CoA. 3-Oxo-5,6-dehydrosuberyl-CoA semialdehyde + NADP+ + H2O <=> 3-Oxo-5,6-dehydrosuberyl-CoA + NADPH + H+ (R09820, EC 1.2.1.91). Catalysed by oxepin-CoA hydrolase / 3-oxo-5,6-dehydrosuberyl-CoA semialdehyde dehydrogenase: paaZ.
6) 3-Oxo-5,6-dehydrosuberyl-CoA => 5-Carboxy-2-pentenoyl-CoA. 3-Oxo-5,6-dehydrosuberyl-CoA + CoA <=> 5-Carboxy-2-pentenoyl-CoA + Acetyl-CoA (R09839, EC 2.3.1.223). Catalysed by 2-(1,2-epoxy-1,2-dihydrophenyl)acetyl-CoA isomerase: ETW24_10145, ETW24_01860, ETW24_02545.
7) 5-Carboxy-2-pentenoyl-CoA => (3S)-3-Hydroxyadipyl-CoA. Reaction R06942. No gene is listed for this step.
8) (3S)-3-Hydroxyadipyl-CoA => 3-Oxoadipyl-CoA. (3S)-3-Hydroxyadipyl-CoA + NAD+ <=> 3-Oxoadipyl-CoA + NADH + H+ (R06941, EC 1.1.1.157). Catalysed by 3-hydroxybutyryl-CoA dehydrogenase: ETW24_00865.
9) 3-Oxoadipyl-CoA => Succinyl-CoA. Reaction R00829. No gene is listed for this step.

Further reactions:
trans-Cinnamate => cis-3-(3-Carboxyethenyl)-3,5-cyclohexadiene-1,2-diol. trans-Cinnamate + Oxygen + NADH + H+ <=> cis-3-(3-Carboxyethenyl)-3,5-cyclohexadiene-1,2-diol + NAD+ (R06783, EC 1.14.12.19). Catalysed by 3-phenylpropionate/trans-cinnamate dioxygenase ferredoxin reductase component: ETW24_16720; 3-phenylpropionate/trans-cinnamate dioxygenase ferredoxin component: ETW24_08095.
trans-3-Hydroxycinnamate => trans-2,3-Dihydroxycinnamate. trans-3-Hydroxycinnamate + Oxygen + NADH + H+ <=> trans-2,3-Dihydroxycinnamate + H2O + NAD+ (R06787, EC 1.14.13.127). Catalysed by 3-(3-hydroxy-phenyl)propionate hydroxylase: ETW24_00420.
4-Hydroxy-2-oxopentanoate => Acetaldehyde. Acetaldehyde + Pyruvate <=> 4-Hydroxy-2-oxopentanoate (R00750, EC 4.1.3.39). Catalysed by 4-hydroxy 2-oxovalerate aldolase: dmpG (ETW24_22845), ETW24_22180.
Acetaldehyde <=> Acetyl-CoA. Acetaldehyde + CoA + NAD+ <=> Acetyl-CoA + NADH + H+ (R00228, EC 1.2.1.10). Catalysed by acetaldehyde dehydrogenase: ETW24_22850.
3-(3-Hydroxyphenyl)propanoic acid => 3-(2,3-Dihydroxyphenyl)propanoate. 3-(3-Hydroxyphenyl)propanoic acid + Oxygen + NADH + H+ <=> 3-(2,3-Dihydroxyphenyl)propanoate + H2O + NAD+ (R06786, EC 1.14.13.127). Catalysed by 3-(3-hydroxy-phenyl)propionate hydroxylase: ETW24_00420.
Phenylpropanoate => cis-3-(Carboxy-ethyl)-3,5-cyclo-hexadiene-1,2-diol. Phenylpropanoate + Oxygen + NADH + H+ <=> cis-3-(Carboxy-ethyl)-3,5-cyclo-hexadiene-1,2-diol + NAD+ (R06782, EC 1.14.12.19). Catalysed by 3-phenylpropionate/trans-cinnamate dioxygenase ferredoxin reductase component: ETW24_16720; 3-phenylpropionate/trans-cinnamate dioxygenase ferredoxin component: ETW24_08095.
Phenylacetyl-CoA => Phenylacetic acid. Phenylacetyl-CoA + H2O <=> Phenylacetic acid + CoA (R09840, EC 3.1.2.-). Catalysed by acyl-CoA thioesterase: paaI (ETW24_01865).
Phenyllactate <=> Phenylpyruvate. Phenyllactate + NAD+ <=> Phenylpyruvate + NADH + H+ (R01370, EC 1.1.1.237). Catalysed by hydroxycarboxylate dehydrogenase B: ETW24_04545.
Phenylpyruvate <=> L-Phenylalanine. L-Phenylalanine + 2-Oxoglutarate <=> Phenylpyruvate + L-Glutamate (R00694, EC 2.6.1.1, 2.6.1.9). Catalysed by aspartate aminotransferase: ETW24_21540, ETW24_07545, ETW24_22855; aspartate aminotransferase: ETW24_16785; histidinol-phosphate aminotransferase: ETW24_05800, ETW24_06605, ETW24_21040.
D-Phenylalanine => Phenylpyruvate. D-Phenylalanine + H2O + Quinone <=> Phenylpyruvate + Ammonia + Hydroquinone (R01374, EC 1.4.5.1). Catalysed by D-amino-acid dehydrogenase: ETW24_14230, ETW24_20975.
Phenylpyruvate => 2-Hydroxyphenylacetate. Phenylpyruvate + Oxygen <=> 2-Hydroxyphenylacetate + CO2 (R01372, EC 1.13.11.27). Catalysed by 4-hydroxyphenylpyruvate dioxygenase: hppD (ETW24_13530).
D-Phenylalanine <=> Phenylpyruvate. D-Phenylalanine + 2-Oxoglutarate <=> Phenylpyruvate + D-Glutamate (R01582, EC 2.6.1.21). Catalysed by D-alanine transaminase: ETW24_03100.
2-Phenylacetamide => Phenylacetic acid. 2-Phenylacetamide + H2O <=> Phenylacetic acid + Ammonia (R02540, EC 3.5.1.4). Catalysed by amidase: ETW24_13485, ETW24_08145.
L-Phenylalanine => 2-Phenylacetamide. L-Phenylalanine + Oxygen <=> 2-Phenylacetamide + CO2 (R00698, EC 1.11.1.21). Catalysed by catalase-peroxidase: katG (ETW24_05760).
L-Phenylalanine => Phenethylamine. L-Phenylalanine <=> Phenethylamine + CO2 (R00699, EC 4.1.1.28). Catalysed by aromatic-L-amino-acid/L-tryptophan decarboxylase: ETW24_18115, ETW24_07495.
Phenyllactate <=> Phenylpyruvate. Phenyllactate + NADP+ <=> Phenylpyruvate + NADPH + H+ (R01371, EC 1.1.1.237). Catalysed by hydroxycarboxylate dehydrogenase B: ETW24_04545.

The pathway described above: Phenylalanine metabolism - Leisingera sp. NJS204
KEGG pathway lej00360
Class: Metabolism > Amino acid metabolism
